A KEGG organism pathway
Organism: Neobacillus thermocopriae (Prokaryotes > Bacteria > Bacilli > Neobacillus)
Genes are placed on KEGG's reference pathway by orthology. The organism may not use every step.

[Reaction sequence 1 (genes listed for only part of it)]
1) L-Leucine <=> 4-Methyl-2-oxopentanoate. L-Leucine + 2-Oxoglutarate <=> 4-Methyl-2-oxopentanoate + L-Glutamate (R01090, EC 2.6.1.42). Catalysed by branched-chain amino acid aminotransferase: BTDUT50_12735.
2) 4-Methyl-2-oxopentanoate + Enzyme N6-(lipoyl)lysine => [Dihydrolipoyllysine-residue (2-methylpropanoyl)transferase] S-(3-methylbutanoyl)dihydrolipoyllysine. 4-Methyl-2-oxopentanoate + Thiamin diphosphate <=> 3-Methyl-1-hydroxybutyl-ThPP + CO2 (R07601, EC 1.2.4.4). Catalysed by 2-oxoisovalerate dehydrogenase E1 component subunit alpha: BTDUT50_11195; 2-oxoisovalerate dehydrogenase E1 component subunit beta: BTDUT50_11190. Then: 3-Methyl-1-hydroxybutyl-ThPP + Enzyme N6-(lipoyl)lysine <=> [Dihydrolipoyllysine-residue (2-methylpropanoyl)transferase] S-(3-methylbutanoyl)dihydrolipoyllysine + Thiamin diphosphate (R07602, EC 1.2.4.4). Catalysed by 2-oxoisovalerate dehydrogenase E1 component subunit alpha: BTDUT50_11195; 2-oxoisovalerate dehydrogenase E1 component subunit beta: BTDUT50_11190.
3) [Dihydrolipoyllysine-residue (2-methylpropanoyl)transferase] S-(3-methylbutanoyl)dihydrolipoyllysine => 3-Methylbutanoyl-CoA + Enzyme N6-(dihydrolipoyl)lysine. 3-Methylbutanoyl-CoA + Enzyme N6-(dihydrolipoyl)lysine <=> CoA + [Dihydrolipoyllysine-residue (2-methylpropanoyl)transferase] S-(3-methylbutanoyl)dihydrolipoyllysine (R04097, EC 2.3.1.168). Catalysed by 2-oxoisovalerate dehydrogenase E2 component (dihydrolipoyl transacylase): BTDUT50_11185.
4) Enzyme N6-(dihydrolipoyl)lysine => Enzyme N6-(lipoyl)lysine. Enzyme N6-(dihydrolipoyl)lysine + NAD+ <=> Enzyme N6-(lipoyl)lysine + NADH + H+ (R07618, EC 1.8.1.4). Catalysed by dihydrolipoyl dehydrogenase: lpdA (BTDUT50_06575), lpdA (BTDUT50_11200).
5) From the product of step 3: 3-Methylbutanoyl-CoA => 3-Methylcrotonyl-CoA. 3-Methylbutanoyl-CoA + FAD <=> 3-Methylcrotonyl-CoA + FADH2 (R04095, EC 1.3.8.7). Catalysed by acyl-CoA dehydrogenase: BTDUT50_08440.
6) 3-Methylcrotonyl-CoA => 3-Methylglutaconyl-CoA. Reaction R04138. No gene is listed for this step.
7) 3-Methylglutaconyl-CoA <=> (S)-3-Hydroxy-3-methylglutaryl-CoA. Reaction R02085. No gene is listed for this step.
8) (S)-3-Hydroxy-3-methylglutaryl-CoA => Acetoacetate. (S)-3-Hydroxy-3-methylglutaryl-CoA <=> Acetyl-CoA + Acetoacetate (R01360, EC 4.1.3.4). Catalysed by hydroxymethylglutaryl-CoA lyase: BTDUT50_00670.

[Reaction sequence 2]
1) Propanoyl-CoA => (S)-Methylmalonyl-CoA. ATP + Propanoyl-CoA + HCO3- <=> ADP + Orthophosphate + (S)-Methylmalonyl-CoA (R01859, EC 6.4.1.3). Catalysed by propionyl-CoA carboxylase beta subunit: BTDUT50_11150.
2) (S)-Methylmalonyl-CoA <=> (R)-Methylmalonyl-CoA. (R)-Methylmalonyl-CoA <=> (S)-Methylmalonyl-CoA (R02765, EC 5.1.99.1). Catalysed by methylmalonyl-CoA/ethylmalonyl-CoA epimerase: mce (BTDUT50_11155).
3) (R)-Methylmalonyl-CoA <=> Succinyl-CoA (R00833, EC 5.4.99.2). Catalysed by methylmalonyl-CoA mutase: BTDUT50_11175, BTDUT50_11180.

[Further reactions]
- L-Leucine <=> 4-Methyl-2-oxopentanoate. L-Leucine + H2O + NAD+ <=> 4-Methyl-2-oxopentanoate + Ammonia + NADH + H+ (R01088, EC 1.4.1.9). Catalysed by leucine dehydrogenase: BTDUT50_11210.
- 3-Methyl-2-oxobutanoic acid + Thiamin diphosphate => 2-Methyl-1-hydroxypropyl-ThPP. 3-Methyl-2-oxobutanoic acid + Thiamin diphosphate <=> 2-Methyl-1-hydroxypropyl-ThPP + CO2 (R07599, EC 1.2.4.4). Catalysed by 2-oxoisovalerate dehydrogenase E1 component subunit alpha: BTDUT50_11195; 2-oxoisovalerate dehydrogenase E1 component subunit beta: BTDUT50_11190.
- 2-Methyl-1-hydroxypropyl-ThPP + Enzyme N6-(lipoyl)lysine <=> [Dihydrolipoyllysine-residue (2-methylpropanoyl)transferase] S-(2-methylpropanoyl)dihydrolipoyllysine + Thiamin diphosphate (R07600, EC 1.2.4.4). Catalysed by 2-oxoisovalerate dehydrogenase E1 component subunit alpha: BTDUT50_11195; 2-oxoisovalerate dehydrogenase E1 component subunit beta: BTDUT50_11190.
- (S)-3-Methyl-2-oxopentanoic acid + Thiamin diphosphate => 2-Methyl-1-hydroxybutyl-ThPP. (S)-3-Methyl-2-oxopentanoic acid + Thiamin diphosphate <=> 2-Methyl-1-hydroxybutyl-ThPP + CO2 (R07603, EC 1.2.4.4). Catalysed by 2-oxoisovalerate dehydrogenase E1 component subunit alpha: BTDUT50_11195; 2-oxoisovalerate dehydrogenase E1 component subunit beta: BTDUT50_11190.
- Enzyme N6-(lipoyl)lysine + 2-Methyl-1-hydroxybutyl-ThPP => [Dihydrolipoyllysine-residue (2-methylpropanoyl)transferase] S-(2-methylbutanoyl)dihydrolipoyllysine + Thiamin diphosphate. 2-Methyl-1-hydroxybutyl-ThPP + Enzyme N6-(lipoyl)lysine <=> [Dihydrolipoyllysine-residue (2-methylpropanoyl)transferase] S-(2-methylbutanoyl)dihydrolipoyllysine + Thiamin diphosphate (R07604, EC 1.2.4.4). Catalysed by 2-oxoisovalerate dehydrogenase E1 component subunit alpha: BTDUT50_11195; 2-oxoisovalerate dehydrogenase E1 component subunit beta: BTDUT50_11190.
- [Dihydrolipoyllysine-residue (2-methylpropanoyl)transferase] S-(2-methylbutanoyl)dihydrolipoyllysine => (S)-2-Methylbutanoyl-CoA + Enzyme N6-(dihydrolipoyl)lysine. (S)-2-Methylbutanoyl-CoA + Enzyme N6-(dihydrolipoyl)lysine <=> CoA + [Dihydrolipoyllysine-residue (2-methylpropanoyl)transferase] S-(2-methylbutanoyl)dihydrolipoyllysine (R03174, EC 2.3.1.168). Catalysed by 2-oxoisovalerate dehydrogenase E2 component (dihydrolipoyl transacylase): BTDUT50_11185.
- (S)-2-Methylbutanoyl-CoA => 2-Methylbut-2-enoyl-CoA. (S)-2-Methylbutanoyl-CoA + Acceptor <=> 2-Methylbut-2-enoyl-CoA + Reduced acceptor (R03172, EC 1.3.8.1, 1.3.8.7). Catalysed by butyryl-CoA dehydrogenase: BTDUT50_02305; acyl-CoA dehydrogenase: BTDUT50_08440.
- 2-Methylacetoacetyl-CoA => Propanoyl-CoA + Acetyl-CoA. Propanoyl-CoA + Acetyl-CoA <=> CoA + 2-Methylacetoacetyl-CoA (R00927, EC 2.3.1.16). Catalysed by acetyl-CoA acyltransferase: BTDUT50_03650, BTDUT50_08460.
- Acetyl-CoA <=> Acetoacetyl-CoA. 2 Acetyl-CoA <=> CoA + Acetoacetyl-CoA (R00238, EC 2.3.1.16, 2.3.1.9). Catalysed by acetyl-CoA C-acetyltransferase: BTDUT50_02290; acetyl-CoA acyltransferase: BTDUT50_03650, BTDUT50_08460.
- [Dihydrolipoyllysine-residue (2-methylpropanoyl)transferase] S-(2-methylpropanoyl)dihydrolipoyllysine => 2-Methylpropanoyl-CoA + Enzyme N6-(dihydrolipoyl)lysine. 2-Methylpropanoyl-CoA + Enzyme N6-(dihydrolipoyl)lysine <=> CoA + [Dihydrolipoyllysine-residue (2-methylpropanoyl)transferase] S-(2-methylpropanoyl)dihydrolipoyllysine (R02662, EC 2.3.1.168). Catalysed by 2-oxoisovalerate dehydrogenase E2 component (dihydrolipoyl transacylase): BTDUT50_11185.
- 2-Methylpropanoyl-CoA => 2-Methylprop-2-enoyl-CoA. 2-Methylpropanoyl-CoA + Acceptor <=> 2-Methylprop-2-enoyl-CoA + Reduced acceptor (R02661, EC 1.3.8.1, 1.3.8.7). Catalysed by butyryl-CoA dehydrogenase: BTDUT50_02305; acyl-CoA dehydrogenase: BTDUT50_08440.
- (S)-3-Hydroxyisobutyrate <=> (S)-Methylmalonate semialdehyde. (S)-3-Hydroxyisobutyrate + NAD+ <=> (S)-Methylmalonate semialdehyde + NADH + H+ (R05066, EC 1.1.1.31). Catalysed by 3-hydroxyisobutyrate dehydrogenase: BTDUT50_06365.
- Acetoacetate => Acetoacetyl-CoA. ATP + Acetoacetate + CoA <=> AMP + Diphosphate + Acetoacetyl-CoA (R01357, EC 6.2.1.16). Catalysed by acetoacetyl-CoA synthetase: BTDUT50_09675.
- L-Valine <=> 3-Methyl-2-oxobutanoic acid. L-Valine + 2-Oxoglutarate <=> 3-Methyl-2-oxobutanoic acid + L-Glutamate (R01214, EC 2.6.1.42). Catalysed by branched-chain amino acid aminotransferase: BTDUT50_12735.
- L-Valine <=> 3-Methyl-2-oxobutanoic acid. L-Valine + H2O + NAD+ <=> 3-Methyl-2-oxobutanoic acid + Ammonia + NADH + H+ (R01434, EC 1.4.1.9). Catalysed by leucine dehydrogenase: BTDUT50_11210.
- L-Isoleucine <=> (S)-3-Methyl-2-oxopentanoic acid. L-Isoleucine + 2-Oxoglutarate <=> (S)-3-Methyl-2-oxopentanoic acid + L-Glutamate (R02199, EC 2.6.1.42). Catalysed by branched-chain amino acid aminotransferase: BTDUT50_12735.

The pathway described above: Valine, leucine and isoleucine degradation - Neobacillus thermocopriae
KEGG pathway ntm00280
Class: Metabolism > Amino acid metabolism
